Organism: Puniceibacterium antarcticum. Proteins placed by automatic annotation (unreviewed entries).

Sub-pathway: 5-aminolevulinate from glycine
Step 1 of 1: 5-aminolevulinate synthase (EC 2.3.1.37). Genes: P775_08615 (A0A2G8RGP4), P775_06030 (A0A2G8RHW7)
  succinyl-CoA + glycine + H(+) = 5-aminolevulinate + CO2 + CoA [RHEA:12921]

Sub-pathway: coproporphyrinogen-III from 5-aminolevulinate
Step 1 of 4: porphobilinogen synthase (EC 4.2.1.24). Genes: P775_14930 (A0A2G8RD27)
  2 5-aminolevulinate = porphobilinogen + 2 H2O + H(+) [RHEA:24064]
Step 2 of 4: hydroxymethylbilane synthase (EC 2.5.1.61). Genes: hemC (P775_16315, A0A2G8RC42)
  4 porphobilinogen + H2O = hydroxymethylbilane + 4 NH4(+) [RHEA:13185]
Step 4 of 4: uroporphyrinogen decarboxylase (EC 4.1.1.37). Genes: hemE (P775_16320, A0A2G8RC48)
  uroporphyrinogen III + 4 H(+) = coproporphyrinogen III + 4 CO2 [RHEA:19865]

Sub-pathway: protoporphyrinogen-IX from coproporphyrinogen-III (AdoMet route)
Step 1 of 1: coproporphyrinogen dehydrogenase (EC 1.3.98.3). Genes: P775_13615 (A0A2G8RD96)
  coproporphyrinogen III + 2 S-adenosyl-L-methionine = protoporphyrinogen IX + 2 5'-deoxyadenosine + 2 L-methionine + 2 CO2 [RHEA:15425]

Sub-pathway: protoporphyrin-IX from protoporphyrinogen-IX
Step 1 of 1. Genes: P775_01745 (A0A2G8RK49)
  protoporphyrinogen IX + 3 A = protoporphyrin IX + 3 AH2 [RHEA:62000]

Pathway: protoporphyrin-IX biosynthesis (porphyrin-containing compound metabolism) in Puniceibacterium antarcticum.
